Organism: Venatoribacter cucullus ASxL5, genome GCF_016132445.1 (Gammaproteobacteria); 2 of 10 orthologous groups of one pathway present.

- AceF, Pyruvate/2-oxoglutarate dehydrogenase complex, dihydrolipoamide acyltransferase (E2) component (COG0508; EC 2.3.1.12): GJQ55_RS03005 (WP_228346035.1, 440 aa), GJQ55_RS05995 (WP_228346605.1, 398 aa)
  N(6)-[(R)-dihydrolipoyl]-L-lysyl-[protein] + acetyl-CoA = N(6)-[(R)-S(8)-acetyldihydrolipoyl]-L-lysyl-[protein] + CoA
- AceE, Pyruvate dehydrogenase complex, dehydrogenase (E1) component (COG2609; EC 1.2.4.1): GJQ55_RS03000 (WP_228346034.1, 902 aa)
  N(6)-[(R)-lipoyl]-L-lysyl-[protein] + pyruvate + H(+) = N(6)-[(R)-S(8)-acetyldihydrolipoyl]-L-lysyl-[protein] + CO2
Not found in this genome: AcoB (COG0022), PorA (COG0674), PorB (COG1013), PorG (COG1014), AcoA (COG1071), PorD (COG1144), PflD (COG1882), PDC1 (COG3961)

Pathway or system: Pyruvate oxidation.
